L-homocysteine biosynthesis in Arthrobacter nitrophenolicus

Class: Amino-acid biosynthesis. Proteins placed by automatic annotation (unreviewed entries).

Sub-pathway: L-homocysteine from S-adenosyl-L-homocysteine
Step 1 of 1: adenosylhomocysteinase (EC 3.13.2.1). Genes: ahcY (G205_00275, L8TY20)
  S-adenosyl-L-homocysteine + H2O = L-homocysteine + adenosine [RHEA:21708]
